A KEGG organism pathway
Organism: Flaviramulus sp. BrNp1-15 (Prokaryotes > Bacteria > Bacteroidota > Flaviramulus)
Derived from the reference map by orthology, which does not show that the pathway is active here.

Reaction sequence 1
Step 1: D-Glucose 1-phosphate => dTDP-glucose. dTTP + D-Glucose 1-phosphate <=> Diphosphate + dTDP-glucose (R02328, EC 2.7.7.24). Catalysed by glucose-1-phosphate thymidylyltransferase: rfbA (MBM09_01900), MBM09_02125.
Step 2: dTDP-glucose => dTDP-4-oxo-6-deoxy-D-glucose. dTDP-glucose <=> dTDP-4-oxo-6-deoxy-D-glucose + H2O (R06513, EC 4.2.1.46). Catalysed by dTDP-glucose 4,6-dehydratase: rfbB (MBM09_01895), MBM09_01980.
Step 3: dTDP-4-oxo-6-deoxy-D-glucose <=> dTDP-4-dehydro-beta-L-rhamnose (R06514, EC 5.1.3.13). Catalysed by dTDP-4-dehydrorhamnose 3,5-epimerase: rfbC (MBM09_01905).
Step 4: dTDP-4-dehydro-beta-L-rhamnose => dTDP-L-rhamnose. dTDP-L-rhamnose + NADP+ <=> dTDP-4-dehydro-beta-L-rhamnose + NADPH + H+ (R02777, EC 1.1.1.133). Catalysed by dTDP-4-dehydrorhamnose reductase: rfbD (MBM09_01910).

Further reactions
D-Glucose 1-phosphate <=> D-Glucose 6-phosphate (R08639, EC 5.4.2.2). Catalysed by phosphoglucomutase: MBM09_13270.

Name of this pathway: Streptomycin biosynthesis - Flaviramulus sp. BrNp1-15
KEGG pathway sabu00521
Class: Metabolism > Biosynthesis of other secondary metabolites

Modules complete in this genome
dTDP-L-Rha biosynthesis, Glc-1P => dTDP-L-Rha (M00793)
